A KEGG organism pathway
Organism: Niallia taxi (Prokaryotes > Bacteria > Bacilli > Niallia)
The steps and any description are KEGG's general ones. This genome's genes are matched to them by orthology.

Reactions
- 5-Aminopentanoate <=> 5-Oxopentanoate. 5-Aminopentanoate + 2-Oxoglutarate <=> 5-Oxopentanoate + L-Glutamate (R02274, EC 2.6.1.48). Catalysed by 4-aminobutyrate aminotransferase / (S)-3-amino-2-methylpropionate transaminase / 5-aminovalerate transaminase: gabT (NQZ71_20660).
- 5-Oxopentanoate <=> Glutarate. 5-Oxopentanoate + NAD+ + H2O <=> Glutarate + NADH + H+ (R02401, EC 1.2.1.20). Catalysed by succinate-semialdehyde dehydrogenase / glutarate-semialdehyde dehydrogenase: NQZ71_04580, NQZ71_20665.
- L-Lysine <=> D-Lysine (R00460, EC 5.1.1.10). Catalysed by amino-acid racemase: NQZ71_00020, NQZ71_10895.
- [Dihydrolipoyllysine-residue succinyltransferase] S-glutaryldihydrolipoyllysine => Glutaryl-CoA. Glutaryl-CoA + Enzyme N6-(dihydrolipoyl)lysine <=> CoA + [Dihydrolipoyllysine-residue succinyltransferase] S-glutaryldihydrolipoyllysine (R02571, EC 2.3.1.61). Catalysed by 2-oxoglutarate dehydrogenase E2 component (dihydrolipoamide succinyltransferase): odhB (NQZ71_12680).
- Enzyme N6-(dihydrolipoyl)lysine => Enzyme N6-(lipoyl)lysine. Enzyme N6-(dihydrolipoyl)lysine + NAD+ <=> Enzyme N6-(lipoyl)lysine + NADH + H+ (R07618, EC 1.8.1.4). Catalysed by dihydrolipoyl dehydrogenase: lpdA (NQZ71_08795), lpdA (NQZ71_11450), lpdA (NQZ71_15580).
- D-Lysine <=> 6-Amino-2-oxohexanoate. D-Lysine + 2-Oxo acid <=> 6-Amino-2-oxohexanoate + D-Amino acid (R02851, EC 2.6.1.21). Catalysed by D-alanine transaminase: dat (NQZ71_06680).
- 4-Trimethylammoniobutanal => 4-Trimethylammoniobutanoate. 4-Trimethylammoniobutanal + NAD+ + H2O <=> 4-Trimethylammoniobutanoate + NADH + H+ (R03283, EC 1.2.1.3). Catalysed by aldehyde dehydrogenase (NAD+): NQZ71_11640, NQZ71_20725.

Compounds on the reference map, across all species
Acetyl-CoA; 2-Oxoglutarate; Glycine; Succinate; L-Lysine; Thiamin diphosphate; Butanoyl-CoA; Acetoacetate; 2-Oxoadipate; Acetoacetyl-CoA; L-Pipecolate; 5-Aminopentanoate; N6-(L-1,3-Dicarboxypropyl)-L-lysine; (S)-2,3,4,5-Tetrahydropyridine-2-carboxylate; Carnitine; Glutarate; Glutaryl-CoA; D-Lysine; Crotonoyl-CoA; L-2-Aminoadipate; 5-Aminopentanamide; (R)-2-Hydroxyglutarate; (3S)-3,6-Diaminohexanoate; (S)-3-Hydroxybutanoyl-CoA; 4-Trimethylammoniobutanal; 4-Trimethylammoniobutanoate; (3S,5S)-3,5-Diaminohexanoate; Procollagen 5-hydroxy-L-lysine; (3S)-3-Hydroxy-N6,N6,N6-trimethyl-L-lysine; Cadaverine; Protein lysine; N6-Acetyl-L-lysine; 5-Acetamidopentanoate; (S)-2-Hydroxyglutarate; 6-Amino-2-oxohexanoate; 5-Oxopentanoate; 5-Phosphooxy-L-lysine; (S)-5-Amino-3-oxohexanoic acid; N6,N6,N6-Trimethyl-L-lysine; D-Lysopine; L-2-Aminoadipate 6-semialdehyde; Delta1-Piperideine-2-carboxylate; 5-(D-Galactosyloxy)-L-lysine-procollagen; (2R,5S)-2,5-Diaminohexanoate; L-3-Aminobutyryl-CoA; Protein N6-methyl-L-lysine; Protein N6,N6-dimethyl-L-lysine; Protein N6,N6,N6-trimethyl-L-lysine; 6-Acetamido-2-oxohexanoate; 2-Amino-5-oxohexanoate; [Dihydrolipoyllysine-residue succinyltransferase] S-glutaryldihydrolipoyllysine; 5-Aminopentanal; Enzyme N6-(lipoyl)lysine; Enzyme N6-(dihydrolipoyl)lysine; L-Hydroxylysine; 4-Carboxy-1-hydroxybutyryl-ThPP

This pathway is Lysine degradation - Niallia taxi.
KEGG pathway ntx00310
Class: Metabolism > Amino acid metabolism

Related pathways
- Citrate cycle (TCA cycle); Lysine biosynthesis; Biotin metabolism
